One subsystem of EMBL GEMs Niabella aurantiaca DSM 17617, a genome-scale metabolic model of Niabella aurantiaca DSM 17617: 5 reactions and 6 genes.
The model file names no subsystems; reactions are grouped by the subsystem or pathway that their identifiers have in BiGG, VMH, KEGG or MetaCyc, so a group may be only a fragment of its pathway.

1. Glutamine synthetase, EC 6.3.1.2
   ATP + L-Glutamate + Ammonium → ADP + L-Glutamine + H+ + Phosphate  (cytosol)
   Genes: WP_018631009.1

2. Glutaminase, EC 6.3.5.5
   L-Glutamine + H2O → L-Glutamate + Ammonium  (cytosol)
   Genes: WP_018628308.1

3. Glutamate dehydrogenase  NAD, EC 1.4.1.4
   L-Glutamate + H2O + NAD+ → 2-Oxoglutarate + H+ + NADH + Ammonium  (cytosol)
   Genes: WP_018626445.1

4. Glutamate dehydrogenase (NADP), EC 1.4.1.4
   L-Glutamate + H2O + NADP+ ⇌ 2-Oxoglutarate + H+ + NADPH + Ammonium  (cytosol)
   Genes: WP_018626445.1 or WP_018627822.1

5. Glutamate synthase (NADPH), EC 1.4.1.13
   2-Oxoglutarate + L-Glutamine + H+ + NADPH → 2 L-Glutamate + NADP+  (cytosol)
   Genes: WP_018629914.1 and WP_018629915.1

Subsystem: Glutamate metabolism